D-ribose degradation in Paraburkholderia bryophila

Class: Carbohydrate metabolism. Proteins placed by automatic annotation (unreviewed entries).

Sub-pathway: D-ribose 5-phosphate from beta-D-ribopyranose
Step 2 of 2: ribokinase (EC 2.7.1.15). Genes: rbsK (GGD40_005476, A0A7Y9W8W4), rbsK (GGD40_006437, A0A7Y9WVJ7)
  D-ribose + ATP = D-ribose 5-phosphate + ADP + H(+) [RHEA:13697]
